Clusters of the STRING functional association network
Organism: Phaeobacter italicus
Each line gives the genes, then the name.

ftsY, ffh, secE, secY, secA, secG -> Protein targeting
CRL13742.1, CRL13748.1, suhB_2, CRL13980.1, bigR, CRL13982.1, dsbD_3, CRL13984.1, CRL13985.1, CRL13986.1, CRL13987.1, CRL13988.1, yfkN_2, CRL13990.1, CRL13991.1, CRL15585.1, cysQ, hisN, fpr, CRL16094.1, cysH, sir, CRL16097.1, cysG, lrp_10, suhB_3, CRL16367.1, yedY, yedZ, sat/cysC -> Mixed, incl. Sulfur metabolism, and Sulphur transport
CRL13742.1, CRL13748.1, CRL13980.1, bigR, CRL13982.1, dsbD_3, CRL13984.1, CRL13985.1, CRL13986.1, CRL13987.1, CRL13988.1, yfkN_2, CRL13990.1, CRL13991.1, CRL15585.1, CRL16367.1, yedY, yedZ -> Sulfur metabolism, and Sulphur transport
CRL13742.1, CRL13748.1, CRL13984.1, CRL13985.1, CRL13986.1, CRL13987.1, CRL13988.1, yfkN_2, CRL13990.1, CRL13991.1, CRL15585.1, CRL16367.1 -> Sulfur metabolism, and Sulphur transport
CRL13985.1, CRL13986.1, CRL13987.1, CRL13988.1, yfkN_2, CRL13990.1, CRL13991.1 -> Sulfur oxidation, and Sulfur metabolism
suhB_2, cysQ, hisN, fpr, CRL16094.1, cysH, sir, CRL16097.1, cysG, lrp_10, suhB_3, sat/cysC -> Mixed, incl. Inositol monophosphatase-like, and Sulfate assimilation
CRL16094.1, cysH, sir, CRL16097.1, cysG, sat/cysC -> Sulfate assimilation, and Siroheme metabolic process
CRL13087.1, CRL13088.1, CRL13089.1, siaT_1, CRL13091.1, gabD1_1, mdh_1, CRL13644.1, fghA, flhA_1, kce_3, pcaG, pcaH, CRL15269.1, chbR, pobA, CRL15477.1, pcaB, CRL15479.1, catD_1, CRL15482.1, hadL, slyD, pcaR_3, CRL16071.1, CRL16072.1, CRL16073.1, CRL16074.1, CRL16076.1, CRL16077.1, CRL16078.1, bioH_1, tetA, CRL16559.1, betB_4, dgoD_2, alkJ_4, gcvA_4, csoR, CRL16585.1, yihS -> Mixed, incl. Degradation of aromatic compounds, and Alpha/beta hydrolase fold-1
CRL13644.1, kce_3, pcaG, pcaH, CRL15269.1, chbR, pobA, pcaB, CRL15479.1, catD_1, CRL15482.1, hadL, slyD, pcaR_3, CRL16071.1, CRL16072.1, CRL16073.1, CRL16074.1, CRL16076.1, CRL16077.1, CRL16078.1, bioH_1, tetA, CRL16559.1 -> Mixed, incl. Degradation of aromatic compounds, and Alpha/beta hydrolase fold-1
CRL13644.1, kce_3, pcaG, pcaH, CRL15269.1, chbR, pobA, pcaB, CRL15479.1, catD_1, CRL15482.1, hadL, slyD, pcaR_3, tetA -> Mixed, incl. Degradation of aromatic compounds, and AraC-like ligand binding domain
CRL13644.1, pcaG, pcaH, CRL15269.1, pobA, pcaB, catD_1 -> Mixed, incl. Dioxygenase, and AhpD-like
CRL15479.1, CRL15482.1, hadL, slyD, tetA -> Mixed, incl. (S)-2-haloacid dehalogenase activity, and FKBP-type peptidyl-prolyl cis-trans isomerase
CRL16071.1, CRL16072.1, CRL16073.1, CRL16074.1, CRL16559.1 -> Mixed, incl. Alkylhydroperoxidase AhpD core, and Xylose isomerase-like superfamily
CRL13087.1, CRL13088.1, CRL13089.1, siaT_1, CRL13091.1, gabD1_1, mdh_1, fghA, flhA_1, CRL15477.1, betB_4, dgoD_2, alkJ_4, gcvA_4, csoR, CRL16585.1, yihS -> Mixed, incl. Ethanol oxidation, and Aldehyde dehydrogenase family
CRL13087.1, CRL13088.1, CRL13089.1, siaT_1, CRL13091.1, gabD1_1, mdh_1, fghA, flhA_1, CRL15477.1 -> Mixed, incl. Ethanol oxidation, and Prolyl oligopeptidase family
CRL13087.1, CRL13088.1, CRL13089.1, siaT_1, CRL13091.1 -> Mixed, incl. Helix-turn-helix domain, rpiR family, and Uncharacterised conserved protein UCP029730
betB_4, dgoD_2, alkJ_4, gcvA_4, csoR, CRL16585.1, yihS -> Mixed, incl. Enolase C-terminal domain-like, and GMC oxidoreductase
lly, hpcH, mhpD, CRL14802.1, bphC, betB_2, hpcD, hosA_2, CRL14845.1, nagL, mhqA, CRL14848.1, mhpA, ccrA, CRL14851.1, hmgA, CRL14853.1, CRL14855.1, guaA_3, glnA_3, tpa_2, kdgR_2, CRL15429.1, CRL15430.1, CRL15431.1, CRL15433.1 -> Mixed, incl. Tyrosine metabolism, and Chlorocyclohexane and chlorobenzene degradation
hpcH, mhpD, CRL14802.1, bphC, betB_2, hpcD, hosA_2, tpa_2, kdgR_2, CRL15429.1, CRL15430.1, CRL15431.1, CRL15433.1 -> Mixed, incl. Tyrosine metabolism, and Bordetella uptake gene
hpcH, mhpD, CRL14802.1, bphC, betB_2, hpcD -> Mixed, incl. Fumarylacetoacetase-like, C-terminal domain superfamily, and Tautomerase/MIF superfamily
tpa_2, kdgR_2, CRL15429.1, CRL15430.1, CRL15431.1, CRL15433.1 -> Mixed, incl. Bordetella uptake gene, and Protein of unknown function DUF1468
lly, CRL14845.1, nagL, mhqA, CRL14848.1, mhpA, ccrA, CRL14851.1, hmgA, CRL14853.1 -> Mixed, incl. Tyrosine catabolic process, and Glyoxalase/Bleomycin resistance protein/Dioxygenase superfamily
lly, nagL, CRL14851.1, hmgA, CRL14853.1 -> Tyrosine catabolic process, and Glutathione S-transferase, N-terminal domain
def_1, def_2, def_3, fmt, CRL14900.1 -> Peptide deformylase, and Formyl transferase, C-terminal
dcp, CRL13041.1, moeZ, dut, coaBC, CRL13449.1, thiD, moeB, thiE, thiG, CRL13658.1, thiO_1, thiC, rsgA, sufE, sufS_1, CRL14166.1, CRL14235.1, emrE_1, CRL14259.1, CRL14260.1, CRL14261.1, iscR, nifS, sufB, CRL14265.1, sufC, sufD, CRL14268.1, CRL14269.1, sufS_2, CRL15015.1, ttcA, thiO_2, csd, egtC, CRL15752.1, iscA, maa, CRL16111.1, CRL16113.1, dapE_2 -> Mixed, incl. Thiamine metabolism, and Iron-sulfur cluster assembly
sufE, sufS_1, CRL14166.1, emrE_1, CRL14259.1, CRL14260.1, CRL14261.1, iscR, nifS, sufB, CRL14265.1, sufC, sufD, CRL14268.1, CRL14269.1, sufS_2, CRL15015.1, ttcA, csd, egtC, iscA, maa, CRL16111.1, CRL16113.1, dapE_2 -> Mixed, incl. Iron-sulfur cluster assembly, and Cysteine desulfurase activity
sufE, sufS_1, CRL14166.1, emrE_1, CRL14259.1, CRL14260.1, CRL14261.1, iscR, nifS, sufB, CRL14265.1, sufC, sufD, CRL14268.1, CRL14269.1, sufS_2, iscA -> Mixed, incl. Iron-sulfur cluster assembly, and Cysteine desulfurase activity
sufE, sufS_1, CRL14166.1, iscR, nifS, sufB, sufC, sufD, sufS_2, iscA -> Iron-sulfur cluster assembly, and Cysteine desulfurase activity
sufE, sufB, sufC, sufD, sufS_2 -> Iron-sulfur cluster assembly complex, and Cysteine desulfurase
CRL15015.1, ttcA, csd, egtC, dapE_2 -> Mixed, incl. PP-loop family, and Toxin catabolic process
dcp, CRL13041.1, moeZ, dut, coaBC, CRL13449.1, thiD, moeB, thiE, thiG, CRL13658.1, thiO_1, thiC, rsgA, CRL14235.1, thiO_2, CRL15752.1 -> Thiamine metabolism, and ThiF family
CRL13449.1, thiD, moeB, thiE, thiG, CRL13658.1, thiO_1, thiC, rsgA, CRL14235.1, thiO_2, CRL15752.1 -> Thiamine diphosphate metabolic process, and D-alanine catabolic process
thiD, moeB, thiE, thiG, CRL13658.1, thiC -> Thiamine biosynthetic process
dcp, CRL13041.1, moeZ, dut, coaBC -> Mixed, incl. ThiF family, and Peptidase M3A/M3B
kefC, CRL13187.1, alsT_1, mscL, mscS_1, trkH_1, clcA, CRL13716.1, arsC_1, CRL13959.1, trkA, trkH_2, bcr_1, CRL14223.1, hcl, xre, CRL15128.1, ctb, bicA, CRL15741.1, mgtE, CRL16006.1, CRL16009.1, CRL16010.1, CRL16011.1, CRL16012.1, pmpR, mdtK, CRL16069.1, CRL16565.1, mdaB, ytcD, alsT_2, pcm_2, CRL16656.1, CRL16658.1 -> Mixed, incl. Potassium ion transport, and Anion transmembrane transporter activity
CRL13187.1, alsT_1, mscL, mscS_1, trkH_1, clcA, CRL13716.1, trkA, trkH_2, CRL15128.1, mgtE, CRL16006.1, CRL16009.1, CRL16010.1, CRL16011.1, CRL16012.1, pmpR, alsT_2 -> Mixed, incl. Potassium ion transport, and Symport
trkH_1, trkA, trkH_2, CRL15128.1, mgtE, CRL16006.1, CRL16009.1, CRL16010.1, CRL16011.1, CRL16012.1, pmpR -> Mixed, incl. TrkA-C domain, and Cation transporter
gltX1, trpS, pheT, pheS, metG, serS, argS, tyrS, valS, gyrA, gltX_2, parC, pth, ychF, ileS, gyrB, proS, parE, leuS, aspS -> Aminoacyl-tRNA synthetase, and DNA topoisomerase, type IIA-like domain superfamily
trkH_1, trkA, trkH_2, CRL16011.1, CRL16012.1, pmpR -> Cation transporter, and TrkA-C domain
gltX1, pheT, pheS, metG, argS, tyrS, valS, gltX_2, ileS, proS, leuS, aspS -> Aminoacyl-tRNA synthetase
